Organism: Beta vulgaris subsp. vulgaris
Source: MapMan bin assignment (MapMan store resource 534)

Genes assigned to this bin (1):
- bv3_059250_ddks

MapMan bin: RNA biosynthesis > RNA polymerase III-dependent transcription > TFIIIc transcription factor complex > component TFC1/Tau95
Identifier: 15.4.4.1
Parent bin: RNA biosynthesis > RNA polymerase III-dependent transcription > TFIIIc transcription factor complex
